Purine salvage in Vitreoscilla filiformis ATCC 15551

Genome GCF_002222655.1 (Betaproteobacteria); 2 of 5 orthologous groups present.

- Apt, Adenine/guanine phosphoribosyltransferases (COG0503; EC 2.4.2.7): VITFI_RS05930 (WP_089416185.1, 190 aa)
- Hpt1, Hypoxanthine phosphoribosyltransferase (COG2236; EC  2.4.2.8;EC 2.4.2.22): VITFI_RS13525 (WP_232476623.1, 174 aa)
Not found in this genome: DeoD (COG0813), XapA (COG0005), HptA (COG0634)
